Pathway: DNA replication - Plasmodium coatneyi
KEGG pathway pcot03030
Organism: Plasmodium coatneyi (Eukaryotes > Protists > Alveolates > Apicomplexans)
Genes are placed on KEGG's reference pathway by orthology. The organism may not use every step.
Class: Genetic Information Processing > Replication and repair

Genes:
- PCOAH_00030890: Single-strand binding protein [K03111]
- PCOAH_00005450: Replication factor a related protein [K07466]
- PCOAH_00032730: Proliferating cell nuclear antigen [K04802]
- PCOAH_00054170: Proliferating cell nuclear antigen [K04802]
- PCOAH_00005650: Flap endonuclease 1 [K04799; EC 3.1.-.-]
- PCOAH_00037630: DNA ligase [K10747; EC 6.5.1.1, 6.5.1.6, 6.5.1.7]
- PCOAH_00005210: DNA polymerase [K02320; EC 2.7.7.7]
- PCOAH_00044780: DNA polymerase alpha subunit [K02321]
- PCOAH_00047300: DNA primase [K02684; EC 2.7.7.102]
- PCOAH_00018110: DNA primase large subunit [K02685]
- PCOAH_00015320: DNA polymerase [K02327; EC 2.7.7.7]
- PCOAH_00020090: DNA polymerase delta small subunit [K02328]
- PCOAH_00033760: DNA polymerase [K02324; EC 2.7.7.7]
- PCOAH_00053370: DNA polymerase epsilon subunit 2 [K02325; EC 2.7.7.7]
- PCOAH_00049540: DNA helicase [K02540; EC 5.6.2.3]
- PCOAH_00028880: Minichromosome maintenance protein 3 [K02541; EC 5.6.2.3]
- PCOAH_00038920: DNA helicase [K02212; EC 5.6.2.3]
- PCOAH_00007490: Uncharacterized protein [K02209; EC 5.6.2.3]
- PCOAH_00033510: DNA helicase [K02542; EC 5.6.2.3]
- PCOAH_00000470: DNA helicase [K02210; EC 5.6.2.3]
- PCOAH_00046970: Uncharacterized protein [K10740]
- PCOAH_00009770: Replication factor C subunit 1 [K10754]
- PCOAH_00009650: Replication factor C [K10755]
- PCOAH_00044420: Uncharacterized protein [K10755]
- PCOAH_00052590: Replication factor C subunit 4 [K10755]
- PCOAH_00024290: Replication factor c subunit 5 [K10756]
- PCOAH_00044790: Replication factor C3 [K10756]
- PCOAH_00034430: Ribonuclease [K10743; EC 3.1.26.4]
